Organism: Desulfotalea psychrophila LSv54, genome GCF_000025945.1 (Thermodesulfobacteriota); 2 of 3 orthologous groups of one pathway present.

- SrkA, Homoserine kinase (COG2334; EC 2.7.1.39): DP_RS04560 (WP_041277622.1, 344 aa), DP_RS10580 (WP_265588610.1, 306 aa)
- ThrC, Threonine synthase (COG0498; EC 4.2.3.1): DP_RS13295 (WP_011189860.1, 469 aa)
Not found in this genome: ThrB (COG0083)

Pathway or system: Threonine biosynthesis.
